# RNA biosynthesis > transcriptional regulation > transcription factor (PHD)

Organism: Brassica napus
Source: MapMan bin assignment (PLAZA 5.0)

Genes assigned to this bin (22):
A01p26830, A02p01520, A02p13500, A02p32350, A03p05600, A03p10880, A06p44100, A10p18540, A10p25420, BNapus_Darmor_BZH_scaffold_38p00420, C01p34190, C02p05740, C02p11190, C02p11200, C02p11220, C02p21800, C02p49940, C03p06550, C03p12520, C07p32520, C09p54390, C09p64490

Identifier: 15.5.29
Parent bin: RNA biosynthesis > transcriptional regulation
